Beta-alanine biosynthesis in Trichoplusia ni

Class: Amino-acid biosynthesis. Proteins placed by automatic annotation (unreviewed entries).

Member: dihydropyrimidine dehydrogenase (NADP(+)) (EC 1.3.1.2). Genes: LOC113494686 (A0A7E5VKS0)
  5,6-dihydrouracil + NADP(+) = uracil + NADPH + H(+) [RHEA:18093]
